MapMan bin: Cellular respiration > oxidative phosphorylation > ATP synthase complex > assembly > chaperone (ATP12)
Species: Vanilla planifolia
Database: MapMan bin assignment (PLAZA 5.0)
Identifier: 2.4.6.3.3
Parent bin: Cellular respiration > oxidative phosphorylation > ATP synthase complex > assembly

Genes assigned to this bin (2):
- HPP92_020467
- HPP92_026167
